Pathway: Photosynthesis - antenna proteins - Crocosphaera subtropica
KEGG pathway cyt00196
Organism: Crocosphaera subtropica (Prokaryotes > Bacteria > Cyanobacteriota > Crocosphaera)
Derived from the reference map by orthology, which does not show that the pathway is active here.
Class: Metabolism > Energy metabolism

The chlorophyll-binding subunits of photosystems I and II are internal antenna light-harvesting proteins of oxygenic photosynthesis. The antenna proteins that exist in phycobilisomes in cyanobacteria and light-harvesting chlorophyll protein complexes in green plants act as peripheral antenna systems, enabling more efficient absorption of light energy.

Genes
- apcA (cce_2908): allophycocyanin alpha subunit [K02092]
- apcB (cce_2909): allophycocyanin beta subunit [K02093]
- apcC (cce_2911): phycobilisome LC linker polypeptide [K02094]
- apcD (cce_3571): allophycocyanin-B [K02095]
- apcE (cce_0920): phycobilisome core-membrane linker polypeptide [K02096]
- apcF (cce_1944): phycobilisome core component [K02097]
- cpcA (cce_2652): phycocyanin alpha subunit [K02284]
- cpcB (cce_2651): phycocyanin beta subunit [K02285]
- cpcC2 (cce_2653): phycocyanin associated linker protein [K02286]
- cpcC1 (cce_2654): phycocyanin associated linker protein [K02286]
- cpcD (cce_2655): phycocyanin associated linker protein [K02287]
- cpcE (cce_2656): phycocyanin alpha phycocyanobilin lyase [K02288; EC 4.4.1.32]
- cpcF (cce_2308): phycocyanin alpha-subunit phycocyanobilin lyase [K02289; EC 4.4.1.32]
- cpcG (cce_3208): phycobilisome rod-core linker polypeptide [K02290]

Related pathways
- Photosynthesis
